Pathway: Thyroid hormone synthesis - Odobenus rosmarus divergens (Pacific walrus)
KEGG pathway oro04918
Organism: Odobenus rosmarus divergens (Pacific walrus) (Eukaryotes > Animals > Mammals > Carnivora)
The steps and any description are KEGG's general ones. This genome's genes are matched to them by orthology.
Class: Organismal Systems > Endocrine system

Thyroid hormones triiodothyronine (T3) and thyroxine (T4) are essential for normal development, growth and metabolic homeostasis in all vertebrates, and synthesized in the thyroid gland. The functional unit of the thyroid gland is the follicle, delimited by a monolayer of thyrocytes. Polarized thyrocytes surround the follicular lumen; with their basal and apical surfaces facing the bloodstream and the lumen, respectively. To synthesize thyroid hormones, thyrocytes take up iodide at their basal side and concentrate it into the lumen. They also secrete in this lumen the specialized protein thyroglobulin (TG) which serves as a store for the hormones. In the follicular lumen oxidation of iodine, iodination of tyrosines (MIT, 3-monoiodotyrosine; DIT, 3,5-diiodotyrosine) and coupling of iodotyrosines takes place on tyrosine residues in TG, resulting in T3 and T4 synthesis. Iodinated TG is resorbed through the apical membrane and degraded to form T3/T4 in lysosomes; the T3/T4 is then secreted through the basal membrane.

Interactions and regulation (reference wiring, genes placed by orthology):
- Key: -> activation, -| inhibition, => induced expression, =| repressed expression, --- binding, -+- dissociation, ..> indirect effect, -/- lost interaction, ... state change.
- TSHB/CGA -> TSHR
- TSHR -> GNAS/105757053 [GNAS]; GNAQ
- GNAQ -> PLCB3 group (PLCB3, PLCB2, PLCB4, PLCB1)
- PLCB3 group -> Diacylglycerol; D-myo-Inositol 1,4,5-trisphosphate
- D-myo-Inositol 1,4,5-trisphosphate -> ITPR1/ITPR2/ITPR3
- Diacylglycerol -> PRKCA/PRKCB/PRKCG
- PRKCA/PRKCB/PRKCG -> PAX8; CREB1 group (CREB1, ATF2, ATF4, CREB3L3, CREB3L4, CREB3, CREB3L2, CREB3L1, CREB5, ATF6B)
- CREB1 group => TG
- PAX8 => TG
- GNAS/105757053 [GNAS] -> ADCY1 group (ADCY1, ADCY2, ADCY3, ADCY4, ADCY5, ADCY6, ADCY7, ADCY8, ADCY9)
- ADCY1 group -> 3',5'-Cyclic AMP
- 3',5'-Cyclic AMP -> PRKACB/PRKACA
- PRKACB/PRKACA -> PAX8; CREB1 group
- ASGR1/ASGR2 --- TG
- DUOXA2 -> DUOX2/DUOX1
- 3-Iodo-L-tyrosine --- TG
- 3,5-Diiodo-L-tyrosine --- TG
- Triiodothyronine --- TG
- Thyroxine --- TG
- LRP2 --- TG

Genes:
- GSR (101367775): glutathione reductase, mitochondrial isoform X1 [K00383; EC 1.8.1.7]
- TPO (101386003): LOW QUALITY PROTEIN: thyroid peroxidase [K00431; EC 1.11.1.8]
- GPX7 (101363994): glutathione peroxidase 7 [K00432; EC 1.11.1.9]
- GPX5 (101372122): epididymal secretory glutathione peroxidase isoform X1 [K00432; EC 1.11.1.9]
- GPX8 (101372556): probable glutathione peroxidase 8 isoform X1 [K00432; EC 1.11.1.9]
- GPX6 (101372614): glutathione peroxidase 6 [K00432; EC 1.11.1.9]
- GPX3 (101381179): glutathione peroxidase 3 [K00432; EC 1.11.1.9]
- GPX1 (101383185): glutathione peroxidase 1 [K00432; EC 1.11.1.9]
- GPX2 (101384545): glutathione peroxidase 2 [K00432; EC 1.11.1.9]
- 101384879: glutathione peroxidase 1-like [K00432; EC 1.11.1.9]
- FXYD2 (101382690): sodium/potassium-transporting ATPase subunit gamma isoform X2 [K01538]
- ATP1A1 (101366083): sodium/potassium-transporting ATPase subunit alpha-1 isoform X1 [K01539; EC 7.2.2.13]
- ATP1A3 (101376936): sodium/potassium-transporting ATPase subunit alpha-3 isoform X1 [K01539; EC 7.2.2.13]
- ATP1A2 (101379349): sodium/potassium-transporting ATPase subunit alpha-2 [K01539; EC 7.2.2.13]
- ATP1A4 (101379646): sodium/potassium-transporting ATPase subunit alpha-4 [K01539; EC 7.2.2.13]
- ATP1B2 (101362729): sodium/potassium-transporting ATPase subunit beta-2 [K01540]
- ATP1B3 (101368218): sodium/potassium-transporting ATPase subunit beta-3 isoform X1 [K01540]
- ATP1B4 (101376641): protein ATP1B4 isoform X2 [K01540]
- ATP1B1 (101377129): sodium/potassium-transporting ATPase subunit beta-1 [K01540]
- PRKCA (101386060): protein kinase C alpha type [K02677; EC 2.7.11.13]
- TSHR (101370481): thyrotropin receptor isoform X1 [K04249]
- PRKACB (101367408): cAMP-dependent protein kinase catalytic subunit beta [K04345; EC 2.7.11.11]
- PRKACA (101383001): cAMP-dependent protein kinase catalytic subunit alpha isoform X1 [K04345; EC 2.7.11.11]
- ATF4 (101368122): cyclic AMP-dependent transcription factor ATF-4 [K04374]
- ATF2 (101374034): cyclic AMP-dependent transcription factor ATF-2 isoform X1 [K04450]
- GNAS (101364060): guanine nucleotide-binding protein G(s) subunit alpha isoforms XLas isoform X1 [K04632]
- 105757053: neuroendocrine secretory protein 55 [K04632]
- GNAQ (101384596): guanine nucleotide-binding protein G(q) subunit alpha [K04634]
- ITPR1 (101367743): inositol 1,4,5-trisphosphate receptor type 1 isoform X1 [K04958]
- ITPR2 (101377380): inositol 1,4,5-trisphosphate receptor type 2 [K04959]
- ITPR3 (101380808): inositol 1,4,5-trisphosphate receptor type 3 isoform X2 [K04960]
- TSHB (101385992): thyrotropin subunit beta [K05251]
- PLCB3 (101375710): 1-phosphatidylinositol 4,5-bisphosphate phosphodiesterase beta-3 isoform X1 [K05858; EC 3.1.4.11]
- PLCB2 (101379806): 1-phosphatidylinositol 4,5-bisphosphate phosphodiesterase beta-2 [K05858; EC 3.1.4.11]
- PLCB4 (101386162): 1-phosphatidylinositol 4,5-bisphosphate phosphodiesterase beta-4 isoform X2 [K05858; EC 3.1.4.11]
- PLCB1 (101386750): 1-phosphatidylinositol 4,5-bisphosphate phosphodiesterase beta-1 isoform X1 [K05858; EC 3.1.4.11]
- CREB1 (101383024): cyclic AMP-responsive element-binding protein 1 isoform X1 [K05870]
- LRP2 (101371362): low density lipoprotein-related protein 2 [K06233]
- ADCY1 (101379158): adenylate cyclase type 1 [K08041; EC 4.6.1.1]
- ADCY2 (101365382): adenylate cyclase type 2 [K08042; EC 4.6.1.1]
- ADCY3 (101368682): adenylate cyclase type 3 [K08043; EC 4.6.1.1]
- ADCY4 (101374313): adenylate cyclase type 4 [K08044; EC 4.6.1.1]
- ADCY5 (101380824): adenylate cyclase type 5 [K08045; EC 4.6.1.1]
- ADCY6 (101373816): adenylate cyclase type 6 isoform X1 [K08046; EC 4.6.1.1]
- ADCY7 (101377421): adenylate cyclase type 7 [K08047; EC 4.6.1.1]
- ADCY8 (101370350): adenylate cyclase type 8 isoform X1 [K08048; EC 4.6.1.1]
- ADCY9 (101364108): adenylate cyclase type 9 [K08049; EC 4.6.1.1]
- CANX (101379380): calnexin isoform X1 [K08054]
- CGA (101375408): glycoprotein hormones alpha chain [K08522]
- CREB5 (101384862): cyclic AMP-responsive element-binding protein 5 [K09047]
- CREB3L3 (101376293): cyclic AMP-responsive element-binding protein 3-like protein 3 isoform X2 [K09048]
- CREB3L4 (101381943): cyclic AMP-responsive element-binding protein 3-like protein 4 isoform X1 [K09048]
- CREB3 (101383806): cyclic AMP-responsive element-binding protein 3 [K09048]
- CREB3L2 (101385675): cyclic AMP-responsive element-binding protein 3-like protein 2 [K09048]
- CREB3L1 (101385783): cyclic AMP-responsive element-binding protein 3-like protein 1 [K09048]
- ATF6B (101381436): cyclic AMP-dependent transcription factor ATF-6 beta isoform X2 [K09049]
- PAX8 (101366440): paired box protein Pax-8 isoform X1 [K09293]
- NKX2-1 (101381834): homeobox protein Nkx-2.1 [K09342]
- FOXE1 (101376262): forkhead box protein E1 [K09398]
- FOXE3 (101378607): forkhead box protein E3 [K09398]
- HSP90B1 (101384762): endoplasmin isoform X1 [K09487]
- HSPA5 (101381213): 78 kDa glucose-regulated protein isoform X1 [K09490; EC 5.6.1.10]
- PDIA4 (101371419): protein disulfide-isomerase A4 [K09582; EC 5.3.4.1]
- ASGR1 (101372768): asialoglycoprotein receptor 1 [K10063]
- ASGR2 (101377094): asialoglycoprotein receptor 2 [K10064]
- TG (101370764): thyroglobulin [K10809]
- DUOX2 (101365122): LOW QUALITY PROTEIN: dual oxidase 2 [K13411; EC 1.6.3.1, 1.11.1.-]
- DUOX1 (101365433): dual oxidase 1 [K13411; EC 1.6.3.1, 1.11.1.-]
- SLC5A5 (101369744): solute carrier family 5 (sodium/iodide cotransporter), member 5 [K14385]
- SLC26A4 (101384459): pendrin [K14702]
- ALB (101363271): serum albumin [K16141]
- IYD (101373266): iodotyrosine dehalogenase 1 [K17231; EC 1.21.1.1]
- DUOXA2 (101385020): dual oxidase maturation factor 2 [K17232]
- PRKCB (101380879): protein kinase C beta type isoform X1 [K19662; EC 2.7.11.13]
- PRKCG (101363254): protein kinase C gamma type isoform X1 [K19663; EC 2.7.11.13]
- TTR (101384853): transthyretin [K20731]
- SERPINA7 (101381029): thyroxine-binding globulin [K20734]
